Organism: Cajanus Cajan
Source: PigeonpeaCyc enzyme list, placed on PMN pathways by enzyme name (computationally predicted pathway/genome database)

Reaction steps:
1. 3 (E)-4-coumaroyl-CoA + spermidine => 3 H+ + tricoumaroyl spermidine + 3 coenzyme A (EC 2.3.1.M34)
   enzyme: spermidine:4-coumaroyl-CoA N-acyltransferase, encoded by CAJAN_45812.1, CAJAN_41680.1, CAJAN_31728.1, CAJAN_23725.1, CAJAN_23727.1, CAJAN_36074.1, CAJAN_36083.1, CAJAN_00440.1, CAJAN_15505.1, CAJAN_03686.1, CAJAN_03688.1, CAJAN_03689.1, CAJAN_41244.1
2. tricoumaroyl spermidine + 3 reduced two electron carrier + 3 dioxygen => tricaffeoyl spermidine + 3 oxidized electron carrier + 3 H2O (EC 1.14.99)
   no enzyme is linked to this step in the database
3. 3 (E)-caffeoyl-CoA + spermidine => 3 H+ + 3 coenzyme A + tricaffeoyl spermidine (EC 2.3.1.M34)
   enzyme: spermidine:caffeoyl-CoA N-acyltransferase, encoded by CAJAN_45812.1, CAJAN_41680.1, CAJAN_31728.1, CAJAN_23725.1, CAJAN_23727.1, CAJAN_36074.1, CAJAN_36083.1, CAJAN_00440.1, CAJAN_15505.1, CAJAN_03686.1, CAJAN_03688.1, CAJAN_03689.1, CAJAN_41244.1
4. 3 S-adenosyl-L-methionine + tricaffeoyl spermidine => 3 H+ + triferuloyl spermidine + 3 S-adenosyl-L-homocysteine (EC 2.1.1)
   no enzyme is linked to this step in the database
   follows step 2
5. 3 feruloyl-CoA + spermidine => 3 H+ + 3 coenzyme A + triferuloyl spermidine (EC 2.3.1.M34)
   enzyme: spermidine:feruloyl-CoA N-acyltransferase, encoded by CAJAN_45812.1, CAJAN_41680.1, CAJAN_31728.1, CAJAN_23725.1, CAJAN_23727.1, CAJAN_36074.1, CAJAN_36083.1, CAJAN_00440.1, CAJAN_15505.1, CAJAN_03686.1, CAJAN_03688.1, CAJAN_03689.1, CAJAN_41244.1
6. triferuloyl spermidine + 3 dioxygen + 3 reduced two electron carrier => trihydroxyferuloyl spermidine + 3 H2O + 3 oxidized electron carrier (EC 1.14.99)
   no enzyme is linked to this step in the database
   follows step 4
7. S-adenosyl-L-methionine + trihydroxyferuloyl spermidine => H+ + dihydroxyferuloyl-sinapoyl spermidine + S-adenosyl-L-homocysteine (EC 2.1.1)
   no enzyme is linked to this step in the database

Genes (13): CAJAN_45812.1, CAJAN_41680.1, CAJAN_31728.1, CAJAN_23725.1, CAJAN_23727.1, CAJAN_36074.1, CAJAN_36083.1, CAJAN_00440.1, CAJAN_15505.1, CAJAN_03686.1, CAJAN_03688.1, CAJAN_03689.1, CAJAN_41244.1

This is the pathway spermidine hydroxycinnamic acid conjugates biosynthesis

Identifier: PWY-6442
Synonyms: spermidine phenylpropanoid conjugates biosynthesis; polyamine conjugates biosynthesis
Pathway class: Nitrogen-Containing Secondary Compound Biosynthesis
Evidence in the reference record: experimental
References: PMID 19077165, 19762055

Summary (from the reference record of this pathway):
Polyamine hydroxycinnamic acid conjugates (polyamine phenylpropanoid conjugates) belong to the larger group of hydroxycinnamic acid amides. Polyamine conjugates have been identified in flowers of many plant species. Their exact role has not been proved. They may offer pollen grains protection against environmental stresses such as UV irradiation as well as pathogen attack. The accumulation of polyamine conjugates in pollen has also been associated with fertility. Dihydroxyferuloyl-sinapoyl spermidine is the predominant polyamine conjugate found in Arabidopsis flowers buds [PMID 19077165]. The biosynthetic pathway leading to this spermidine conjugate has only been proposed recently. Biochemical and genetic data demonstrated the involvement of a spermidine hydroxycinnamoyl transferase (SHT), an O-methyltransferase (TSM1), and a cytochrome P450 monooxygenase (CYP98A8). Similar gene expression profiles were found for SHT, TSM1 and CYP98A8.
